A/V-type ATP synthase in Methanoregula formicica SMSP

Genome GCF_000327485.1 (Euryarchaeota); 8 of 8 orthologous groups present.

- NtpA, Archaeal/vacuolar-type H+-ATPase catalytic subunit A/Vma1 (COG1155; EC 7.1.2.2): METFOR_RS01300 (WP_015284303.1, 582 aa), METFOR_RS01575 (WP_015284356.1, 587 aa)
  ATP + H2O + 4 H(+)(in) = ADP + phosphate + 5 H(+)(out)
- NtpB, Archaeal/vacuolar-type H+-ATPase subunit B/Vma2 (COG1156; EC 7.1.2.2): METFOR_RS01305 (WP_015284304.1, 475 aa), METFOR_RS01580 (WP_015284357.1, 462 aa)
  ATP + H2O + 4 H(+)(in) = ADP + phosphate + 5 H(+)(out)
- NtpI, Archaeal/vacuolar-type H+-ATPase subunit I/STV1 (COG1269; EC 7.1.2.2): METFOR_RS01325 (WP_015284308.1, 645 aa), METFOR_RS01550 (WP_015284351.1, 675 aa)
  ATP + H2O + 4 H(+)(in) = ADP + phosphate + 5 H(+)(out)
- NtpE, Archaeal/vacuolar-type H+-ATPase subunit E/Vma4 (COG1390; EC 7.1.2.2): METFOR_RS01285 (WP_158491338.1, 185 aa), METFOR_RS01560 (WP_015284353.1, 192 aa)
  ATP + H2O + 4 H(+)(in) = ADP + phosphate + 5 H(+)(out)
- NtpD, Archaeal/vacuolar-type H+-ATPase subunit D/Vma8 (COG1394; EC 7.1.2.2): METFOR_RS01310 (WP_015284305.1, 225 aa), METFOR_RS01585 (WP_015284358.1, 209 aa)
  ATP + H2O + 4 H(+)(in) = ADP + phosphate + 5 H(+)(out)
- NtpF, Archaeal/vacuolar-type H+-ATPase subunit F/Vma7 (COG1436; EC 7.1.2.2): METFOR_RS01295 (WP_015284302.1, 106 aa), METFOR_RS01570 (WP_015284355.1, 101 aa)
  ATP + H2O + 4 H(+)(in) = ADP + phosphate + 5 H(+)(out)
- NtpC, Archaeal/vacuolar-type H+-ATPase subunit C/Vma6 (COG1527; EC 7.1.2.2): METFOR_RS01290 (WP_015284301.1, 357 aa), METFOR_RS01565 (WP_015284354.1, 351 aa)
  ATP + H2O + 4 H(+)(in) = ADP + phosphate + 5 H(+)(out)
- NtpH, Archaeal/vacuolar-type H+-ATPase subunit H (COG2811; EC 7.1.2.2): METFOR_RS01545 (WP_015284350.1, 109 aa)
  ATP + H2O + 4 H(+)(in) = ADP + phosphate + 5 H(+)(out)
